A KEGG organism pathway
Organism: Citrobacter sedlakii (Prokaryotes > Bacteria > Enterobacteria > Citrobacter)
Projected from a reference pathway through KEGG orthologs, so not all of it need apply to this organism.

[Reaction sequence 1]
1) Pyruvate + Thiamin diphosphate => 2-(alpha-Hydroxyethyl)thiamine diphosphate. Pyruvate + Thiamin diphosphate <=> 2-(alpha-Hydroxyethyl)thiamine diphosphate + CO2 (R00014, EC 1.2.4.1). Catalysed by pyruvate dehydrogenase E1 component: aceE (JY391_17760).
2) 2-(alpha-Hydroxyethyl)thiamine diphosphate + Enzyme N6-(lipoyl)lysine <=> [Dihydrolipoyllysine-residue acetyltransferase] S-acetyldihydrolipoyllysine + Thiamin diphosphate (R03270, EC 1.2.4.1). Catalysed by pyruvate dehydrogenase E1 component: aceE.
3) [Dihydrolipoyllysine-residue acetyltransferase] S-acetyldihydrolipoyllysine => Acetyl-CoA + Enzyme N6-(dihydrolipoyl)lysine. Acetyl-CoA + Enzyme N6-(dihydrolipoyl)lysine <=> CoA + [Dihydrolipoyllysine-residue acetyltransferase] S-acetyldihydrolipoyllysine (R02569, EC 2.3.1.12). Catalysed by pyruvate dehydrogenase E2 component (dihydrolipoyllysine-residue acetyltransferase): aceF (JY391_17755).
Alternative to steps 1-3: Pyruvate => Acetyl-CoA. Pyruvate + CoA + NAD+ <=> Acetyl-CoA + CO2 + NADH + H+ (R00209, EC 1.2.1.104). Catalysed by pyruvate dehydrogenase E1 component: aceE; dihydrolipoyl dehydrogenase: lpdA (JY391_17750); pyruvate dehydrogenase E2 component (dihydrolipoyllysine-residue acetyltransferase): aceF. Alternatively: 2 Reduced ferredoxin + Acetyl-CoA + CO2 + 2 H+ <=> 2 Oxidized ferredoxin + Pyruvate + CoA (R01196, EC 1.2.7.1). Catalysed by pyruvate-ferredoxin/flavodoxin oxidoreductase: nifJ (JY391_10720). Alternatively: Pyruvate + CoA + Oxidized flavodoxin <=> Acetyl-CoA + CO2 + Reduced flavodoxin (R10866, EC 1.2.8.1). Catalysed by pyruvate-ferredoxin/flavodoxin oxidoreductase: nifJ.
4) Enzyme N6-(dihydrolipoyl)lysine <=> Enzyme N6-(lipoyl)lysine. Enzyme N6-(dihydrolipoyl)lysine + NAD+ <=> Enzyme N6-(lipoyl)lysine + NADH + H+ (R07618, EC 1.8.1.4). Catalysed by dihydrolipoyl dehydrogenase: lpdA.

[Reaction sequence 2]
1) Octanoyl-[acp] => [Lipoyl-carrier protein E2]-N6-octanoyl-L-lysine. Octanoyl-[acp] + Lipoyl-carrier protein E2 <=> [Lipoyl-carrier protein E2]-N6-octanoyl-L-lysine + Acyl-carrier protein (R12427, EC 2.3.1.181). Catalysed by lipoyl(octanoyl) transferase: lipB (JY391_15205).
2) [Lipoyl-carrier protein E2]-N6-octanoyl-L-lysine => Enzyme N6-(dihydrolipoyl)lysine. [Lipoyl-carrier protein E2]-N6-octanoyl-L-lysine + [Fe-S] cluster scaffold protein carrying a [4Fe-4S]2+ cluster + 2 S-Adenosyl-L-methionine + 2 Reduced [2Fe-2S] ferredoxin + 8 H+ <=> Enzyme N6-(dihydrolipoyl)lysine + [Fe-S] cluster scaffold protein + 2 Hydrogen sulfide + 4 Fe2+ + 2 L-Methionine + 2 5'-Deoxyadenosine + 2 Oxidized [2Fe-2S] ferredoxin (R12423, EC 2.8.1.8). Catalysed by lipoyl synthase: lipA (JY391_15215).
3) From the substrate of step 1: Octanoyl-[acp] => [Glycine cleavage system H]-N6-octanoyl-L-lysine. Octanoyl-[acp] + Glycine cleavage system H <=> [Glycine cleavage system H]-N6-octanoyl-L-lysine + Acyl-carrier protein (R12428, EC 2.3.1.181). Catalysed by lipoyl(octanoyl) transferase: lipB.
4) [Glycine cleavage system H]-N6-octanoyl-L-lysine => Dihydrolipoylprotein. [Glycine cleavage system H]-N6-octanoyl-L-lysine + [Fe-S] cluster scaffold protein carrying a [4Fe-4S]2+ cluster + 2 S-Adenosyl-L-methionine + 2 Reduced [2Fe-2S] ferredoxin + 8 H+ <=> Dihydrolipoylprotein + [Fe-S] cluster scaffold protein + 2 Hydrogen sulfide + 4 Fe2+ + 2 L-Methionine + 2 5'-Deoxyadenosine + 2 Oxidized [2Fe-2S] ferredoxin (R12424, EC 2.8.1.8). Catalysed by lipoyl synthase: lipA.

[Reaction sequence 3]
1) Glycine + Lipoylprotein <=> [Protein]-S8-aminomethyldihydrolipoyllysine + CO2 (R03425, EC 1.4.4.2). Catalysed by glycine cleavage system P protein (glycine dehydrogenase): gcvP (JY391_03830).
2) [Protein]-S8-aminomethyldihydrolipoyllysine + Tetrahydrofolate <=> Dihydrolipoylprotein + 5,10-Methylenetetrahydrofolate + Ammonia (R04125, EC 2.1.2.10). Catalysed by glycine cleavage system T protein (aminomethyltransferase): gcvT (JY391_03820).
3) Dihydrolipoylprotein <=> Lipoylprotein. Dihydrolipoylprotein + NAD+ <=> Lipoylprotein + NADH + H+ (R03815, EC 1.8.1.4). Catalysed by dihydrolipoyl dehydrogenase: lpdA.
4) From the substrate of step 2: Glycine + Tetrahydrofolate => Ammonia + 5,10-Methylenetetrahydrofolate. Glycine + Tetrahydrofolate + NAD+ <=> 5,10-Methylenetetrahydrofolate + Ammonia + CO2 + NADH + H+ (R01221, EC 1.4.1.27). Catalysed by glycine cleavage system P protein (glycine dehydrogenase): gcvP; dihydrolipoyl dehydrogenase: lpdA; glycine cleavage system T protein (aminomethyltransferase): gcvT; glycine cleavage system H protein: gcvH (JY391_03825).

[Further reactions]
2-Oxoglutarate + Thiamin diphosphate => 3-Carboxy-1-hydroxypropyl-ThPP. 2-Oxoglutarate + Thiamin diphosphate <=> 3-Carboxy-1-hydroxypropyl-ThPP + CO2 (R00621, EC 1.2.4.2). Catalysed by 2-oxoglutarate dehydrogenase E1 component: sucA (JY391_14810).
3-Carboxy-1-hydroxypropyl-ThPP + Enzyme N6-(lipoyl)lysine <=> [Dihydrolipoyllysine-residue succinyltransferase] S-succinyldihydrolipoyllysine + Thiamin diphosphate (R03316, EC 1.2.4.2). Catalysed by 2-oxoglutarate dehydrogenase E1 component: sucA.
[Dihydrolipoyllysine-residue succinyltransferase] S-glutaryldihydrolipoyllysine => Enzyme N6-(dihydrolipoyl)lysine + Glutaryl-CoA. Glutaryl-CoA + Enzyme N6-(dihydrolipoyl)lysine <=> CoA + [Dihydrolipoyllysine-residue succinyltransferase] S-glutaryldihydrolipoyllysine (R02571, EC 2.3.1.61). Catalysed by 2-oxoglutarate dehydrogenase E2 component (dihydrolipoamide succinyltransferase): odhB (JY391_14805).
[Dihydrolipoyllysine-residue succinyltransferase] S-succinyldihydrolipoyllysine => Succinyl-CoA + Enzyme N6-(dihydrolipoyl)lysine. Succinyl-CoA + Enzyme N6-(dihydrolipoyl)lysine <=> CoA + [Dihydrolipoyllysine-residue succinyltransferase] S-succinyldihydrolipoyllysine (R02570, EC 2.3.1.61). Catalysed by 2-oxoglutarate dehydrogenase E2 component (dihydrolipoamide succinyltransferase): odhB.
(R)-Lipoate => Lipoyl-AMP. ATP + (R)-Lipoate <=> Diphosphate + Lipoyl-AMP (R07770, EC 6.3.1.20). Catalysed by lipoate---protein ligase: lplA (JY391_03715).
Octanoic acid => [Lipoyl-carrier protein E2]-N6-octanoyl-L-lysine. ATP + Octanoic acid + Lipoyl-carrier protein E2 <=> [Lipoyl-carrier protein E2]-N6-octanoyl-L-lysine + AMP + Diphosphate (R12429, EC 6.3.1.20). Catalysed by lipoate---protein ligase: lplA.
(R)-Lipoate => Lipoylprotein. ATP + (R)-Lipoate + Glycine cleavage system H <=> Lipoylprotein + AMP + Diphosphate (R12433, EC 6.3.1.20). Catalysed by lipoate---protein ligase: lplA.
Dihydrolipoate => Dihydrolipoyl-AMP. ATP + Dihydrolipoate <=> Dihydrolipoyl-AMP + Diphosphate (R12434). Catalysed by lipoate---protein ligase: lplA.
(R)-Lipoate => Enzyme N6-(lipoyl)lysine. ATP + (R)-Lipoate + Lipoyl-carrier protein E2 <=> Enzyme N6-(lipoyl)lysine + AMP + Diphosphate (R12449, EC 6.3.1.20). Catalysed by lipoate---protein ligase: lplA.

The pathway described above: Lipoic acid metabolism - Citrobacter sedlakii
KEGG pathway csed00785
Class: Metabolism > Metabolism of cofactors and vitamins

[Modules complete in this genome]
Glycine cleavage system (M00621)
Pyruvate oxidation, pyruvate => acetyl-CoA (M00307)
Lipoic acid biosynthesis, plants and bacteria, octanoyl-ACP => dihydrolipoyl-E2/H (M00881)
